L-threonine biosynthesis in Pseudomonas alkylphenolica

Class: Amino-acid biosynthesis. Proteins placed by automatic annotation (unreviewed entries).

Sub-pathway: L-threonine from L-aspartate
Step 1 of 5: aspartate kinase (EC 2.7.2.4). Genes: GPJ81_19275 (A0A6I6GVX8)
  L-aspartate + ATP = 4-phospho-L-aspartate + ADP [RHEA:23776]
Step 2 of 5: aspartate-semialdehyde dehydrogenase (EC 1.2.1.11). Genes: asd (GPJ81_08205, A0A6I6GXD7)
  L-aspartate 4-semialdehyde + phosphate + NADP(+) = 4-phospho-L-aspartate + NADPH + H(+) [RHEA:24284]
Step 3 of 5: homoserine dehydrogenase (EC 1.1.1.3). Genes: GPJ81_20960 (A0A6I6HAY3)
  L-homoserine + NAD(+) = L-aspartate 4-semialdehyde + NADH + H(+) [RHEA:15757]
Step 4 of 5: homoserine kinase (EC 2.7.1.39). Genes: thrB (GPJ81_01155, A0A077F1J4)
  L-homoserine + ATP = O-phospho-L-homoserine + ADP + H(+) [RHEA:13985]
Step 5 of 5: threonine synthase (EC 4.2.3.1). Genes: GPJ81_20955 (A0A6I6GWY8)
  O-phospho-L-homoserine + H2O = L-threonine + phosphate [RHEA:10840]
